L-arginine biosynthesis in Haloferax marisrubri

Class: Amino-acid biosynthesis. Proteins placed by automatic annotation (unreviewed entries).

Sub-pathway: carbamoyl phosphate from bicarbonate
Step 1 of 1: carbamoyl-phosphate synthase (glutamine-hydrolyzing) (EC 6.3.5.5). Genes: carA (AUR65_010935, A0A2P4NRY3)
  hydrogencarbonate + L-glutamine + 2 ATP + H2O = carbamoyl phosphate + L-glutamate + 2 ADP + phosphate + 2 H(+) [RHEA:18633]
  L-glutamine + H2O = L-glutamate + NH4(+) [RHEA:15889]
Step 1 of 1: carbamoyl-phosphate synthase (glutamine-hydrolyzing) (EC 6.3.5.5); carbamoyl-phosphate synthase (ammonia) (EC 6.3.4.16). Genes: carB (AUR65_010160, A0A2P4NRH8)
  hydrogencarbonate + L-glutamine + 2 ATP + H2O = carbamoyl phosphate + L-glutamate + 2 ADP + phosphate + 2 H(+) [RHEA:18633]
  hydrogencarbonate + NH4(+) + 2 ATP = carbamoyl phosphate + 2 ADP + phosphate + 2 H(+) [RHEA:18029]

Sub-pathway: L-arginine from L-ornithine and carbamoyl phosphate
Step 2 of 3: argininosuccinate synthase (EC 6.3.4.5). Genes: argG (AUR65_003755, A0A2P4NUW9)
  L-citrulline + L-aspartate + ATP = 2-(N(omega)-L-arginino)succinate + AMP + diphosphate + H(+) [RHEA:10932]
Step 3 of 3: argininosuccinate lyase (EC 4.3.2.1). Genes: argH (AUR65_003760, A0A2P4NUY3)
  2-(N(omega)-L-arginino)succinate = fumarate + L-arginine [RHEA:24020]

Not placed at a step:
Member: [amino-group carrier protein]-L-glutamate 6-kinase (EC 2.7.2.19); [amino-group carrier protein]-L-2-aminoadipate 6-kinase (EC 2.7.2.17). Genes: argB (AUR65_003785, A0A2P4NV17)
  [amino-group carrier protein]-C-terminal-gamma-(L-glutamyl)-L-glutamate + ATP = [amino-group carrier protein]-C-terminal-gamma-(5-phospho-L-glutamyl)-L-glutamate + ADP [RHEA:52632]
  [amino-group carrier protein]-C-terminal-N-(1,4-dicarboxybutan-1-yl)-L-glutamine + ATP = [amino-group carrier protein]-C-terminal-N-(1-carboxy-5-phosphooxy-5-oxopentan-1-yl)-L-glutamine + ADP [RHEA:41944]
Member: [amino-group carrier protein]-5-phospho-L-glutamate reductase (EC 1.2.1.106); [amino-group carrier protein]-6-phospho-L-2-aminoadipate reductase (EC 1.2.1.103). Genes: lysY (AUR65_003780, A0A2P4NUZ8)
  [amino-group carrier protein]-C-terminal-gamma-(L-glutamyl-5-semialdehyde)-L-glutamate + phosphate + NADP(+) = [amino-group carrier protein]-C-terminal-gamma-(5-phospho-L-glutamyl)-L-glutamate + NADPH + H(+) [RHEA:52668]
  [amino-group carrier protein]-C-terminal-N-(1-carboxy-5-oxopentan-1-yl)-L-glutamine + phosphate + NADP(+) = [amino-group carrier protein]-C-terminal-N-(1-carboxy-5-phosphooxy-5-oxopentan-1-yl)-L-glutamine + NADPH + H(+) [RHEA:41948]
Member: [amino-group carrier protein]-gamma-(L-ornithyl)-L-glutamate aminotransferase (EC 2.6.1.124); [amino group carrier protein]-gamma-(L-lysyl)-L-glutamate aminotransferase (EC 2.6.1.118). Genes: lysJ (AUR65_003790, A0A2P4NUZ1)
  [amino-group carrier protein]-C-terminal-gamma-(L-ornithyl)-L-glutamate + 2-oxoglutarate = [amino-group carrier protein]-C-terminal-gamma-(L-glutamyl-5-semialdehyde)-L-glutamate + L-glutamate [RHEA:52672]
  [amino-group carrier protein]-C-terminal-gamma-(L-lysyl)-L-glutamate + 2-oxoglutarate = [amino-group carrier protein]-C-terminal-N-(1-carboxy-5-oxopentan-1-yl)-L-glutamine + L-glutamate [RHEA:41952]
Member: [amino group carrier protein]-ornithine hydrolase (EC 3.5.1.132); [amino group carrier protein]-lysine hydrolase (EC 3.5.1.130). Genes: lysK (AUR65_003795, A0A2P4NUY4)
  [amino-group carrier protein]-C-terminal-gamma-(L-ornithyl)-L-glutamate + H2O = [amino-group carrier protein]-C-terminal-L-glutamate + L-ornithine [RHEA:52676]
  [amino-group carrier protein]-C-terminal-gamma-(L-lysyl)-L-glutamate + H2O = [amino-group carrier protein]-C-terminal-L-glutamate + L-lysine [RHEA:48684]
